Hexose metabolism in Cellvibrio mixtus

Class: Carbohydrate metabolism. Proteins placed by automatic annotation (unreviewed entries).

Member: aldose 1-epimerase (EC 5.1.3.3). Genes: CBP51_05755 (A0A266Q9F3)
  alpha-D-glucose = beta-D-glucose [RHEA:10264]
